Organism: Chryseobacterium antibioticum. Proteins placed by automatic annotation (unreviewed entries).

Sub-pathway: L-valine from pyruvate
Step 1 of 4: acetolactate synthase (EC 2.2.1.6). Genes: ilvB (HHL23_15200, A0A7Y0APQ9)
  2 pyruvate + H(+) = (2S)-2-acetolactate + CO2 [RHEA:25249]
Step 3 of 4: dihydroxy-acid dehydratase (EC 4.2.1.9). Genes: ilvD (HHL23_15205, A0A7Y0APJ6)
  (2R)-2,3-dihydroxy-3-methylbutanoate = 3-methyl-2-oxobutanoate + H2O [RHEA:24809]
  (2R,3R)-2,3-dihydroxy-3-methylpentanoate = (S)-3-methyl-2-oxopentanoate + H2O [RHEA:27694]
Step 4 of 4: branched-chain-amino-acid transaminase (EC 2.6.1.42). Genes: HHL23_18285 (A0A7Y0FTE2)
  L-isoleucine + 2-oxoglutarate = (S)-3-methyl-2-oxopentanoate + L-glutamate [RHEA:24801]
  L-valine + 2-oxoglutarate = 3-methyl-2-oxobutanoate + L-glutamate [RHEA:24813]
  L-leucine + 2-oxoglutarate = 4-methyl-2-oxopentanoate + L-glutamate [RHEA:18321]
Step 4 of 4: branched-chain-amino-acid transaminase (EC 2.6.1.42). Genes: ilvE (HHL23_15210, A0A7Y0APJ0)
  L-valine + 2-oxoglutarate = 3-methyl-2-oxobutanoate + L-glutamate [RHEA:24813]
  L-leucine + 2-oxoglutarate = 4-methyl-2-oxopentanoate + L-glutamate [RHEA:18321]
  L-isoleucine + 2-oxoglutarate = (S)-3-methyl-2-oxopentanoate + L-glutamate [RHEA:24801]

Not placed at a step:
Other members. Genes: ilvC (HHL23_15190, A0A7Y0APH9)

Pathway: L-valine biosynthesis (amino-acid biosynthesis) in Chryseobacterium antibioticum.
